Organism: Chenopodium quinoa
Source: MapMan bin assignment (PLAZA 5.0)

Genes assigned to this bin (1):
- AUR62016784

MapMan bin: Protein modification > cysteine disulfide formation > chloroplast > protein disulfide isomerase (SCO2/CYO1)
Identifier: 18.12.2.3
Parent bin: Protein modification > cysteine disulfide formation > chloroplast
